L-threonine degradation via oxydo-reductase pathway in Arthrobacter oryzae

Class: Amino-acid degradation. Proteins placed by automatic annotation (unreviewed entries).

Sub-pathway: glycine from L-threonine
Step 2 of 2: glycine C-acetyltransferase (EC 2.3.1.29). Genes: kbl (D7003_06110, A0A3N0C4L4)
  glycine + acetyl-CoA = (2S)-2-amino-3-oxobutanoate + CoA [RHEA:20736]
